Organism: Chenopodium quinoa
Source: MapMan bin assignment (MapMan store resource 546)

Mitochondrial dicarboxylate transporter (4):
aur62032029-ra, aur62040907-ra, aur62032722-ra, aur62019168-ra

ATP-dependent lyase heterodimer (6):
aur62002566-ra, aur62005413-ra, aur62014075-ra, aur62016208-ra, aur62029988-ra, aur62039280-ra

Cytosolic NAD-dependent malate dehydrogenase (4):
aur62004145-ra, aur62013706-ra, aur62002137-ra, aur62015572-ra

Cytosolic NADP-dependent malic enzyme (6):
aur62009235-ra aur62010904-ra aur62021422-ra aur62022202-ra aur62031910-ra aur62041960-ra

MPC pyruvate carrier complex (3):
aur62012771-ra, aur62021876-ra, aur62021887-ra

MapMan bin: Lipid metabolism > fatty acid metabolism > citrate shuttle
Identifier: 5.1.1
Parent bin: Lipid metabolism > fatty acid metabolism
Child terms with annotated genes: Lipid metabolism > fatty acid metabolism > citrate shuttle > mitochondrial dicarboxylate transporter (4); Lipid metabolism > fatty acid metabolism > citrate shuttle > ATP-dependent citrate lyase heterodimer (6); Lipid metabolism > fatty acid metabolism > citrate shuttle > cytosolic NAD-dependent malate dehydrogenase (4); Lipid metabolism > fatty acid metabolism > citrate shuttle > cytosolic NADP-dependent malic enzyme (6); Lipid metabolism > fatty acid metabolism > citrate shuttle > MPC pyruvate carrier complex (3)
